Organism: Ruegeria profundi. Proteins placed by automatic annotation (unreviewed entries).

Member: glutathione gamma-glutamate hydrolase (EC 3.4.19.13); gamma-glutamyltransferase (EC 2.3.2.2). Genes: AVO44_19695 (A0A0X3TKL4)
  an S-substituted glutathione + H2O = an S-substituted L-cysteinylglycine + L-glutamate [RHEA:59468]
  glutathione + H2O = L-cysteinylglycine + L-glutamate [RHEA:28807]
  an N-terminal (5-L-glutamyl)-[peptide] + an alpha-amino acid = 5-L-glutamyl amino acid + an N-terminal L-alpha-aminoacyl-[peptide] [RHEA:23904]

Pathway: glutathione metabolism (sulfur metabolism) in Ruegeria profundi.
